Organism: Glycine max
Source: MapMan bin assignment (PLAZA 5.0)

Factor (6):
- MYB55 (MYB transcription factor)
- LOC100779583 (telomere repeat-binding factor 2)
- LOC778165 (telomere repeat-binding factor 2)
- MYB85 (MYB transcription factor MYB85)
- LOC100780698 (telomere repeat-binding factor 1)
- LOC100796539 (telomere repeat-binding factor 2)

Factor (8):
LOC100820128, LOC100780157, LOC100815645, LOC100816714, LOC100819331, LOC100816128, LOC100785502, LOC100794721

Modulator (2):
Glyma.10G128350, LOC100811137

Modulator (2):
- LOC102663205 (uncharacterized LOC102663205)
- LOC100776590 (uncharacterized LOC100776590)

H3 reader (6):
LOC100791879 LOC100817435 LOC102663865 LOC102666378 LOC102667517 LOC102669790

H3 demethylase (6):
LOC100785989, LOC100798154, LOC100803255, LOC100812049, LOC100816390, LOC100818717

MapMan bin: Chromatin organisation > post-translational histone modification > histone lysine methylation > class-I histone methyltransferase activities > PRC2 histone methylation complex > associated protein factors
Identifier: 12.3.3.2.1.2
Parent bin: Chromatin organisation > post-translational histone modification > histone lysine methylation > class-I histone methyltransferase activities > PRC2 histone methylation complex
Child terms with annotated genes: Chromatin organisation > post-translational histone modification > histone lysine methylation > class-I histone methyltransferase activities > PRC2 histone methylation complex > associated protein factors > PRC2-recruiting factor (TRB) (6); Chromatin organisation > post-translational histone modification > histone lysine methylation > class-I histone methyltransferase activities > PRC2 histone methylation complex > associated protein factors > PRC2-VRN-interacting factor (VIN3/VEL) (8); Chromatin organisation > post-translational histone modification > histone lysine methylation > class-I histone methyltransferase activities > PRC2 histone methylation complex > associated protein factors > chromatin-silencing modulator (BLI) (2); Chromatin organisation > post-translational histone modification > histone lysine methylation > class-I histone methyltransferase activities > PRC2 histone methylation complex > associated protein factors > chromatin-silencing modulator (ALP2) (2); Chromatin organisation > post-translational histone modification > histone lysine methylation > class-I histone methyltransferase activities > PRC2 histone methylation complex > associated protein factors > histone H3 methylation reader (PWO) (6); Chromatin organisation > post-translational histone modification > histone lysine methylation > class-I histone methyltransferase activities > PRC2 histone methylation complex > associated protein factors > histone H3 demethylase (ICU11/CP) (6)
